FAD biosynthesis in Pseudoclavibacter helvolus

Class: Cofactor biosynthesis. Proteins placed by automatic annotation (unreviewed entries).

Sub-pathway: FAD from FMN
Step 1 of 1: FAD synthase (EC 2.7.7.2); riboflavin kinase (EC 2.7.1.26). Genes: FHX72_000974 (A0A7W4UN06)
  FMN + ATP + H(+) = FAD + diphosphate [RHEA:17237]
  riboflavin + ATP = FMN + ADP + H(+) [RHEA:14357]
